Pathway: Carbon fixation pathways in prokaryotes - Streptococcus mutans NN2025 (serotype c)
KEGG pathway smc00720
Organism: Streptococcus mutans NN2025 (serotype c) (Prokaryotes > Bacteria > Bacilli > Streptococcus)
The steps and any description are KEGG's general ones. This genome's genes are matched to them by orthology.
Class: Metabolism > Energy metabolism

[Phosphate acetyltransferase-acetate kinase pathway, acetyl-CoA => acetate (module M00579, complete in this genome)]
Step 1: Acetyl-CoA <=> Acetyl phosphate. Acetyl-CoA + Orthophosphate <=> CoA + Acetyl phosphate (R00230, EC 2.3.1.8). Catalysed by phosphate acetyltransferase: SmuNN2025_0990.
Step 2: Acetyl phosphate <=> Acetate. ATP + Acetate <=> ADP + Acetyl phosphate (R00315, EC 2.7.2.1). Catalysed by acetate kinase: ackA (SmuNN2025_0179).

[Further reactions]
  Acetyl-CoA => Malonyl-CoA. ATP + Acetyl-CoA + HCO3- <=> ADP + Orthophosphate + Malonyl-CoA (R00742, EC 6.4.1.2). Catalysed by acetyl-CoA carboxylase, biotin carboxylase subunit: accC (SmuNN2025_0387); acetyl-CoA carboxylase carboxyl transferase subunit alpha: accA (SmuNN2025_0389); acetyl-CoA carboxylase carboxyl transferase subunit beta: accB (SmuNN2025_0388); acetyl-CoA carboxylase biotin carboxyl carrier protein: bccP (SmuNN2025_0385).
  Phosphoenolpyruvate => Oxaloacetate. Orthophosphate + Oxaloacetate <=> H2O + Phosphoenolpyruvate + CO2 (R00345, EC 4.1.1.31). Catalysed by phosphoenolpyruvate carboxylase: capP (SmuNN2025_1290).
  2-Oxoglutarate => Isocitrate. Isocitrate + NADP+ <=> 2-Oxoglutarate + CO2 + NADPH + H+ (R00267, EC 1.1.1.42). Catalysed by isocitrate dehydrogenase: idh (SmuNN2025_1319).
  Isocitrate => cis-Aconitate. Isocitrate <=> cis-Aconitate + H2O (R01900, EC 4.2.1.3). Catalysed by aconitate hydratase: citB (SmuNN2025_1321).
  cis-Aconitate => Citrate. Citrate <=> cis-Aconitate + H2O (R01325, EC 4.2.1.3). Catalysed by aconitate hydratase: citB.
  Formate + Tetrahydrofolate => 10-Formyltetrahydrofolate. Tetrahydrofolate + Formate + ATP <=> ADP + Orthophosphate + 10-Formyltetrahydrofolate (R00943, EC 6.3.4.3). Catalysed by formate--tetrahydrofolate ligase: fthS (SmuNN2025_0963).
  10-Formyltetrahydrofolate => 5,10-Methenyltetrahydrofolate. 5,10-Methenyltetrahydrofolate + H2O <=> 10-Formyltetrahydrofolate + H+ (R01655, EC 3.5.4.9). Catalysed by methylenetetrahydrofolate dehydrogenase (NADP+) / methenyltetrahydrofolate cyclohydrolase: folD (SmuNN2025_1403).
  5,10-Methenyltetrahydrofolate => 5,10-Methylenetetrahydrofolate. 5,10-Methylenetetrahydrofolate + NADP+ <=> 5,10-Methenyltetrahydrofolate + NADPH (R01220, EC 1.5.1.5). Catalysed by methylenetetrahydrofolate dehydrogenase (NADP+) / methenyltetrahydrofolate cyclohydrolase: folD.

[Modules complete in this genome]
  Phosphate acetyltransferase-acetate kinase pathway, acetyl-CoA => acetate (M00579)
